MapMan bin: Cellular respiration > oxidative phosphorylation > NADH dehydrogenase complex > non-core modules > alpha subcomplex > component NDUFA3
Species: Spirodela polyrhiza
Database: MapMan bin assignment (PLAZA 5.0)
Identifier: 2.4.1.4.1.3
Parent bin: Cellular respiration > oxidative phosphorylation > NADH dehydrogenase complex > non-core modules > alpha subcomplex

Genes assigned to this bin (2):
- Spipo14G0026300
- Spipo18G0015800
